A KEGG organism pathway
Organism: Crossiella sp. CA-258035 (Prokaryotes > Bacteria > Actinomycetota > Crossiella)
Projected from a reference pathway through KEGG orthologs, so not all of it need apply to this organism.

Reactions
* 1-Hydroxymethylnaphthalene => 1-Naphthaldehyde. 1-Hydroxymethylnaphthalene + NAD+ <=> 1-Naphthaldehyde + NADH + H+ (R06917, EC 1.1.1.1). Catalysed by S-(hydroxymethyl)glutathione dehydrogenase / alcohol dehydrogenase: N8J89_13250; alcohol dehydrogenase, propanol-preferring: N8J89_03585, N8J89_41260.
* (2-Naphthyl)methanol => 2-Naphthaldehyde. (2-Naphthyl)methanol + NAD+ <=> 2-Naphthaldehyde + NADH + H+ (R06927, EC 1.1.1.1). Catalysed by S-(hydroxymethyl)glutathione dehydrogenase / alcohol dehydrogenase: N8J89_13250; alcohol dehydrogenase, propanol-preferring: N8J89_03585, N8J89_41260.

The pathway described above: Naphthalene degradation - Crossiella sp. CA-258035
KEGG pathway cros00626
Class: Metabolism > Xenobiotics biodegradation and metabolism
